MapMan bin: Protein modification > methylation > type-II arginine N-methyltransferase (PRMT7)
Species: Asparagus officinalis
Database: MapMan bin assignment (PLAZA 5.0)
Identifier: 18.10.3
Parent bin: Protein modification > methylation

Genes assigned to this bin (1):
- evm.TU.AsparagusV1_01.1415.V1.1
